Dimethylallyl diphosphate biosynthesis in Ehrlichia japonica

Class: Isoprenoid biosynthesis. Proteins placed by automatic annotation (unreviewed entries).

Sub-pathway: dimethylallyl diphosphate from (2E)-4-hydroxy-3-methylbutenyl diphosphate
Step 1 of 1: 4-hydroxy-3-methylbut-2-enyl diphosphate reductase (EC 1.17.7.4). Genes: ispH (EHF_0448, X5H3P4)
  dimethylallyl diphosphate + 2 oxidized [2Fe-2S]-[ferredoxin] + H2O = (2E)-4-hydroxy-3-methylbut-2-enyl diphosphate + 2 reduced [2Fe-2S]-[ferredoxin] + 2 H(+) [RHEA:24825]
  isopentenyl diphosphate + 2 oxidized [2Fe-2S]-[ferredoxin] + H2O = (2E)-4-hydroxy-3-methylbut-2-enyl diphosphate + 2 reduced [2Fe-2S]-[ferredoxin] + 2 H(+) [RHEA:24488]
